Organism: Babesia bovis. Proteins placed by automatic annotation (unreviewed entries).

Sub-pathway: dUMP from dCTP (dUTP route)
Step 2 of 2: dUTP diphosphatase (EC 3.6.1.23). Genes: BBOV_IV005770 (A7AQW9)
  dUTP + H2O = dUMP + diphosphate + H(+) [RHEA:10248]

Pathway: dUMP biosynthesis (pyrimidine metabolism) in Babesia bovis.
